Purine salvage in Lutimonas YSD2104

Genome GCF_030503675.1 (Bacteroidota); 1 of 5 orthologous groups present.

- XapA, Purine nucleoside phosphorylase (COG0005; EC 2.4.2.1): QZH61_RS04510 (WP_302045106.1, 274 aa)
  (1) a purine D-ribonucleoside + phosphate = a purine nucleobase + alpha-D-ribose 1-phosphate. (2) a purine 2'-deoxy-D-ribonucleoside + phosphate = a purine nucleobase + 2-deoxy-alpha-D-ribose 1-phosphate
Not found in this genome: DeoD (COG0813), Apt (COG0503), HptA (COG0634), Hpt1 (COG2236)
